Mismatch repair - Leptothermofonsia sichuanensis
KEGG pathway lsk03430
Organism: Leptothermofonsia sichuanensis (Prokaryotes > Bacteria > Cyanobacteriota > Leptothermofonsia)
Projected from a reference pathway through KEGG orthologs, so not all of it need apply to this organism.
Class: Genetic Information Processing > Replication and repair

DNA mismatch repair (MMR) is a highly conserved biological pathway that plays a key role in maintaining genomic stability. MMR corrects DNA mismatches generated during DNA replication, thereby preventing mutations from becoming permanent in dividing cells. MMR also suppresses homologous recombination and was recently shown to play a role in DNA damage signaling. Defects in MMR are associated with genome-wide instability, predisposition to certain types of cancer including HNPCC, resistance to certain chemotherapeutic agents, and abnormalities in meiosis and sterility in mammalian systems. The Escherichia coli MMR pathway has been extensively studied and is well characterized. In E. coli, the mismatch-activated MutS-MutL-ATP complex licenses MutH to incise the nearest unmethylated GATC sequence. UvrD and an exonuclease generate a gap. This gap is filled by pol III and DNA ligase. The GATC sites are then methylated by Dam. Several human MMR proteins have been identified based on their homology to E. coli MMR proteins. These include human homologs of MutS and MutL. Although E. coli MutS and MutL proteins are homodimers, human MutS and MutL homologs are heterodimers. The role of hemimethylated dGATC sites as a signal for strand discrimination is not conserved from E. coli to human. Human MMR is presumed to be nick-directed in vivo, and is thought to discriminate daughter and template strands using a strand-specific nick.

## Genes
- mutS (J5X98_13320): DNA mismatch repair protein MutS [K03555]
- J5X98_04025: endonuclease MutS2 [K07456]
- mutL (J5X98_24445): DNA mismatch repair endonuclease MutL [K03572]
- pcrA (J5X98_26375): DNA helicase PcrA [K03657; EC 5.6.2.4]
- J5X98_26470: ATP-dependent helicase [K03657; EC 5.6.2.4]
- J5X98_06045: exodeoxyribonuclease VII large subunit [K03601; EC 3.1.11.6]
- xseB (J5X98_06050): exodeoxyribonuclease VII small subunit [K03602; EC 3.1.11.6]
- J5X98_05910: DHH family phosphoesterase [K07462; EC 3.1.-.-]
- recJ (J5X98_25210): single-stranded-DNA-specific exonuclease RecJ [K07462; EC 3.1.-.-]
- J5X98_04695: single-stranded DNA-binding protein [K03111]
- J5X98_13010: DNA polymerase III subunit alpha [K02337; EC 2.7.7.7]
- J5X98_03405: DNA polymerase III subunit beta [K02338; EC 2.7.7.7]
- J5X98_11165: DNA polymerase III subunit gamma/tau [K02343; EC 2.7.7.7]
- holA (J5X98_26650): DNA polymerase III subunit delta [K02340; EC 2.7.7.7]
- J5X98_24165: DNA polymerase III subunit delta' [K02341; EC 2.7.7.7]
- ligA (J5X98_23000): NAD-dependent DNA ligase LigA [K01972; EC 6.5.1.2]
- J5X98_02745: DNA adenine methylase [K06223; EC 2.1.1.72]
- J5X98_07935: DNA adenine methylase [K06223; EC 2.1.1.72]
- J5X98_14665: DNA adenine methylase [K06223; EC 2.1.1.72]
- J5X98_18425: Dam family site-specific DNA-(adenine-N6)-methyltransferase [K06223; EC 2.1.1.72]
